Cobalamin transport and metabolism - Nocardia sputorum
KEGG pathway nspu04980
Organism: Nocardia sputorum (Prokaryotes > Bacteria > Actinomycetota > Nocardia)
Derived from the reference map by orthology, which does not show that the pathway is active here.
Class: Organismal Systems > Digestive system

[Interactions and regulation (reference wiring, genes placed by orthology)]
IFM12276_51730 [MMAB] activates Cob(II)alamin by binding.
Cobamide coenzyme activates IFM12276_36590 [MUT]/IFM12276_36600 [MUT].
Cobamide coenzyme binds IFM12276_36580 [MMAA].
IFM12276_36580 [MMAA] binds IFM12276_36590 [MUT]/IFM12276_36600 [MUT].

[Genes]
IFM12276_51730: Cob(I)yrinic acid a,c-diamide adenosyltransferase [K00798; EC 2.5.1.17]
IFM12276_36580: putative kinase ArgK [K07588; EC 3.6.5.-]
IFM12276_36590: methylmalonyl-CoA mutase [K01847; EC 5.4.99.2]
IFM12276_36600: putative methylmalonyl-CoA mutase small subunit MutA [K01847; EC 5.4.99.2]
metH (IFM12276_22440): methionine synthase [K00548; EC 2.1.1.13]
